# Slc36a1
Organism: Mus musculus (translated from human by orthology)
Modification: phosphorylation
Evidence: text mining, prediction, high-throughput screens or automatic expansion of pathway diagrams; not curated as such by hand; the effect may be indirect
Protein name: Proton-coupled amino acid transporter 1

Proteins and sites reported downstream:
- Mtor: Ser2448 [Sparser]